EMBL GEMs Franconibacter pulveris DSM 19144: Aromatic Compound degradation
Organism: Franconibacter pulveris DSM 19144
3 reactions and 2 genes.
The model file names no subsystems; reactions are grouped by the subsystem or pathway that their identifiers have in BiGG, VMH, KEGG or MetaCyc, so a group may be only a fragment of its pathway.

1. Succinyl:benzoate CoA transferase (SUCBZT1)
   4 H+ + Succinyl-CoA + Benzoate <-> Succinate + Benzoyl-CoA  (cytosol)
   Genes: WP_024560331.1

2. Succinyl:4-hydroxybenzoate CoA transferase (SUCBZT2)
   4-Hydroxybenzoate + Succinyl-CoA <-> Succinate + 4 hydroxybenoyl CoA  (cytosol)
   Genes: WP_024560331.1

3. VNDH 2 (VNDH_2), EC 1.2.1.64
   H2O + NAD+ + 4-Hydroxybenzaldehyde -> 4-Hydroxybenzoate + 2 H+ + NADH  (cytosol)
   Genes: WP_024560028.1